Peptide metabolism in Escherichia coli ERR2221221
Subsystem of AGORA2 Escherichia coli ERR2221221, a genome-scale metabolic model of Escherichia coli ERR2221221, version 2.01. It holds 18 reactions and 8 genes.

- L-alanyl-L-aspartate + H2O <-> L-alanine + L-aspartate in the cytosol. Hydrolysis of L-alanyl-L-aspartate (EC 3.4.11.23), encoded by ERR2221221.contigs.RAST.CDS.1997 or ERR2221221.contigs.RAST.CDS.2252 or ERR2221221.contigs.RAST.CDS.4762 or ERR2221221.contigs.RAST.CDS.1339 or ERR2221221.contigs.RAST.CDS.2559 or ERR2221221.contigs.RAST.CDS.1619 or ERR2221221.contigs.RAST.CDS.415 or (ERR2221221.contigs.RAST.CDS.1619 or ERR2221221.contigs.RAST.CDS.3584).
- L-alanyl-L-glutamine + H2O <-> L-alanine + L-glutamine in the cytosol. Hydrolysis of L-alanyl-L-glutamine (EC 3.4.11.23), encoded by ERR2221221.contigs.RAST.CDS.1997 or ERR2221221.contigs.RAST.CDS.2252 or ERR2221221.contigs.RAST.CDS.4762 or ERR2221221.contigs.RAST.CDS.1339 or ERR2221221.contigs.RAST.CDS.2559 or ERR2221221.contigs.RAST.CDS.1619 or ERR2221221.contigs.RAST.CDS.415 or (ERR2221221.contigs.RAST.CDS.3584 or ERR2221221.contigs.RAST.CDS.1619).
- L-alanyl-L-glutamate + H2O <-> L-alanine + L-glutamate in the cytosol. Hydrolysis of L-alanyl-L-glutamate (EC 3.4.11.23), encoded by ERR2221221.contigs.RAST.CDS.1997 or ERR2221221.contigs.RAST.CDS.2252 or ERR2221221.contigs.RAST.CDS.4762 or ERR2221221.contigs.RAST.CDS.1339 or ERR2221221.contigs.RAST.CDS.2559 or ERR2221221.contigs.RAST.CDS.1619 or ERR2221221.contigs.RAST.CDS.415 or (ERR2221221.contigs.RAST.CDS.1619 or ERR2221221.contigs.RAST.CDS.3584).
- L-alanylglycine + H2O <-> L-alanine + Glycine in the cytosol. Hydrolysis of L-alanylglycine (EC 3.4.11.23), encoded by ERR2221221.contigs.RAST.CDS.1997 or ERR2221221.contigs.RAST.CDS.2252 or ERR2221221.contigs.RAST.CDS.4762 or ERR2221221.contigs.RAST.CDS.1339 or ERR2221221.contigs.RAST.CDS.2559 or ERR2221221.contigs.RAST.CDS.1619 or ERR2221221.contigs.RAST.CDS.415 or (ERR2221221.contigs.RAST.CDS.1619 or ERR2221221.contigs.RAST.CDS.3584).
- L-alanyl-L-histidine + H2O <-> L-alanine + L-histidine in the cytosol. Hydrolysis of L-alanyl-L-histidine (EC 3.4.11.23), encoded by ERR2221221.contigs.RAST.CDS.1997 or ERR2221221.contigs.RAST.CDS.2252 or ERR2221221.contigs.RAST.CDS.4762 or ERR2221221.contigs.RAST.CDS.1339 or ERR2221221.contigs.RAST.CDS.2559 or ERR2221221.contigs.RAST.CDS.1619 or ERR2221221.contigs.RAST.CDS.415 or (ERR2221221.contigs.RAST.CDS.3584 or ERR2221221.contigs.RAST.CDS.1619).
- L-alanyl-L-leucine + H2O <-> L-alanine + L-leucine in the cytosol. Hydrolysis of L-alanyl-L-leucine (EC 3.4.11.23), encoded by ERR2221221.contigs.RAST.CDS.1997 or ERR2221221.contigs.RAST.CDS.2252 or ERR2221221.contigs.RAST.CDS.4762 or ERR2221221.contigs.RAST.CDS.1339 or ERR2221221.contigs.RAST.CDS.2559 or ERR2221221.contigs.RAST.CDS.1619 or ERR2221221.contigs.RAST.CDS.415 or (ERR2221221.contigs.RAST.CDS.3584 or ERR2221221.contigs.RAST.CDS.1619).
- L-alanyl-L-threonine + H2O <-> L-alanine + L-threonine in the cytosol. Hydrolysis of L-alanyl-L-threonine (EC 3.4.11.23), encoded by ERR2221221.contigs.RAST.CDS.1997 or ERR2221221.contigs.RAST.CDS.2252 or ERR2221221.contigs.RAST.CDS.4762 or ERR2221221.contigs.RAST.CDS.1339 or ERR2221221.contigs.RAST.CDS.2559 or ERR2221221.contigs.RAST.CDS.1619 or ERR2221221.contigs.RAST.CDS.415 or (ERR2221221.contigs.RAST.CDS.3584 or ERR2221221.contigs.RAST.CDS.1619).
- H2O + L-methionyl-L-alanine <-> L-alanine + L-methionine in the cytosol. Hydrolysis of L-methionyl-L-alanine (EC 3.4.11.23), encoded by ERR2221221.contigs.RAST.CDS.1997 or ERR2221221.contigs.RAST.CDS.2252 or ERR2221221.contigs.RAST.CDS.4762 or ERR2221221.contigs.RAST.CDS.1339 or ERR2221221.contigs.RAST.CDS.2559 or ERR2221221.contigs.RAST.CDS.1619 or ERR2221221.contigs.RAST.CDS.415 or (ERR2221221.contigs.RAST.CDS.3584 or ERR2221221.contigs.RAST.CDS.1619).
- Glycyl-L-methionine + H2O <-> Glycine + L-methionine in the cytosol. Hydrolysis of Glycyl-L-methionine (EC 3.4.11.23), encoded by ERR2221221.contigs.RAST.CDS.1997 or ERR2221221.contigs.RAST.CDS.2252 or ERR2221221.contigs.RAST.CDS.4762 or ERR2221221.contigs.RAST.CDS.1339 or ERR2221221.contigs.RAST.CDS.2559 or ERR2221221.contigs.RAST.CDS.1619 or ERR2221221.contigs.RAST.CDS.415 or (ERR2221221.contigs.RAST.CDS.3584 or ERR2221221.contigs.RAST.CDS.1619).
- Glycyl-L-asparagine + H2O <-> L-asparagine + Glycine in the cytosol. Hydrolysis of Glycyl-L-asparagine (EC 3.4.11.23), encoded by ERR2221221.contigs.RAST.CDS.1997 or ERR2221221.contigs.RAST.CDS.2252 or ERR2221221.contigs.RAST.CDS.4762 or ERR2221221.contigs.RAST.CDS.1339 or ERR2221221.contigs.RAST.CDS.2559 or ERR2221221.contigs.RAST.CDS.1619 or ERR2221221.contigs.RAST.CDS.415 or (ERR2221221.contigs.RAST.CDS.3584 or ERR2221221.contigs.RAST.CDS.1619).
- Glycyl-L-aspartate + H2O <-> L-aspartate + Glycine in the cytosol. Hydrolysis of Glycyl-L-aspartate (EC 3.4.11.23), encoded by ERR2221221.contigs.RAST.CDS.1997 or ERR2221221.contigs.RAST.CDS.2252 or ERR2221221.contigs.RAST.CDS.4762 or ERR2221221.contigs.RAST.CDS.1339 or ERR2221221.contigs.RAST.CDS.2559 or ERR2221221.contigs.RAST.CDS.1619 or ERR2221221.contigs.RAST.CDS.415 or (ERR2221221.contigs.RAST.CDS.1619 or ERR2221221.contigs.RAST.CDS.3584).
- Glycyl-L-glutamine + H2O <-> L-glutamine + Glycine in the cytosol. Hydrolysis of Glycyl-L-glutamine (EC 3.4.11.23), encoded by ERR2221221.contigs.RAST.CDS.1997 or ERR2221221.contigs.RAST.CDS.2252 or ERR2221221.contigs.RAST.CDS.4762 or ERR2221221.contigs.RAST.CDS.1339 or ERR2221221.contigs.RAST.CDS.2559 or ERR2221221.contigs.RAST.CDS.1619 or ERR2221221.contigs.RAST.CDS.415 or (ERR2221221.contigs.RAST.CDS.3584 or ERR2221221.contigs.RAST.CDS.1619).
- Glycyl-L-glutamate + H2O <-> L-glutamate + Glycine in the cytosol. Hydrolysis of Glycyl-L-glutamate (EC 3.4.11.23), encoded by ERR2221221.contigs.RAST.CDS.1997 or ERR2221221.contigs.RAST.CDS.2252 or ERR2221221.contigs.RAST.CDS.4762 or ERR2221221.contigs.RAST.CDS.1339 or ERR2221221.contigs.RAST.CDS.2559 or ERR2221221.contigs.RAST.CDS.1619 or ERR2221221.contigs.RAST.CDS.415 or (ERR2221221.contigs.RAST.CDS.3584 or ERR2221221.contigs.RAST.CDS.1619).
- Glycylleucine + H2O <-> Glycine + L-leucine in the cytosol. Hydrolysis of Glycylleucine (EC 3.4.11.2), encoded by ERR2221221.contigs.RAST.CDS.1997 or ERR2221221.contigs.RAST.CDS.2252 or ERR2221221.contigs.RAST.CDS.4762 or ERR2221221.contigs.RAST.CDS.1339 or ERR2221221.contigs.RAST.CDS.2559 or ERR2221221.contigs.RAST.CDS.1619 or ERR2221221.contigs.RAST.CDS.415 or (ERR2221221.contigs.RAST.CDS.3584 or ERR2221221.contigs.RAST.CDS.1619).
- Glycylphenylalanine + H2O <-> Glycine + L-phenylalanine in the cytosol. Hydrolysis of Glycylphenylalanine (EC 3.4.11.2), encoded by ERR2221221.contigs.RAST.CDS.1997 or ERR2221221.contigs.RAST.CDS.2252 or ERR2221221.contigs.RAST.CDS.4762 or ERR2221221.contigs.RAST.CDS.1339 or ERR2221221.contigs.RAST.CDS.2559 or ERR2221221.contigs.RAST.CDS.1619 or ERR2221221.contigs.RAST.CDS.415 or (ERR2221221.contigs.RAST.CDS.1619 or ERR2221221.contigs.RAST.CDS.3584).
- Glycylproline + H2O <-> Glycine + L-proline in the cytosol. Hydrolysis of Prolylglycine (EC 3.4.13.18), encoded by ERR2221221.contigs.RAST.CDS.1997 or ERR2221221.contigs.RAST.CDS.2252 or ERR2221221.contigs.RAST.CDS.4762 or ERR2221221.contigs.RAST.CDS.1339 or ERR2221221.contigs.RAST.CDS.2559 or ERR2221221.contigs.RAST.CDS.1619 or ERR2221221.contigs.RAST.CDS.415 or (ERR2221221.contigs.RAST.CDS.1619 or ERR2221221.contigs.RAST.CDS.3584).
- Glycyl-L-tyrosine + H2O <-> Glycine + L-tyrosine in the cytosol. Hydrolysis of Glycyl-L-tyrosine (EC 3.4.11.23), encoded by ERR2221221.contigs.RAST.CDS.1997 or ERR2221221.contigs.RAST.CDS.2252 or ERR2221221.contigs.RAST.CDS.4762 or ERR2221221.contigs.RAST.CDS.1339 or ERR2221221.contigs.RAST.CDS.2559 or ERR2221221.contigs.RAST.CDS.1619 or ERR2221221.contigs.RAST.CDS.415 or (ERR2221221.contigs.RAST.CDS.3584 or ERR2221221.contigs.RAST.CDS.1619).
- Gly-Cys + H2O -> L-cysteine + Glycine in the cytosol. Gly-Cys aminopeptidase, encoded by ERR2221221.contigs.RAST.CDS.1997 or ERR2221221.contigs.RAST.CDS.2252 or ERR2221221.contigs.RAST.CDS.4762 or ERR2221221.contigs.RAST.CDS.1339 or ERR2221221.contigs.RAST.CDS.2559 or ERR2221221.contigs.RAST.CDS.1619 or ERR2221221.contigs.RAST.CDS.415 or (ERR2221221.contigs.RAST.CDS.3584 or ERR2221221.contigs.RAST.CDS.1619).

Genes: ERR2221221.contigs.RAST.CDS.1997, ERR2221221.contigs.RAST.CDS.2252, ERR2221221.contigs.RAST.CDS.4762, ERR2221221.contigs.RAST.CDS.1339, ERR2221221.contigs.RAST.CDS.2559, ERR2221221.contigs.RAST.CDS.1619, ERR2221221.contigs.RAST.CDS.415, ERR2221221.contigs.RAST.CDS.3584